# Apoptosis - fly - Orcinus orca (killer whale)
KEGG pathway oor04214
Organism: Orcinus orca (killer whale) (Eukaryotes > Animals > Mammals > Artiodactyla)
Derived from the reference map by orthology, which does not show that the pathway is active here.
Class: Cellular Processes > Cell growth and death

Apoptosis, or programmed cell death, is a critical factor in homeostasis in all multicellular organisms, playing a crucial role in removing excess unwanted cells without stimulation of an immune response. Caspases are the central components of the apoptotic response. In Drosophila, Dark promotes activation of the initiator caspase Dronc. Drosophila inhibitor of apoptosis protein 1 (DIAP1) inhibits Dronc and the effector caspases Drice and Dcp-1. RHG family proteins such as Rpr, Hid, Grim, Sickle, and Jafrac-2 promote cell death, in part by disrupting DIAP1's ability to inhibit caspase activity. Proapoptotic proteins such as caspases and RHG proteins are regulated through multiple pathways. The Drosophila steroid hormone ecdysone mediates cell death by controling the up-regulation of a number of proapoptotic genes. Cytotoxic stress such as DNA damage can activate P53, which in turn induces the expression of RHG genes. Eiger can initiate cell death through an IAP-sensitive cell death pathway via JNK signaling. Hid, a member of the RHG family, is negatively regulated by the epidermal growth factor (EGF) receptor-dependent survival signaling and positively regulated by the tumor suppressors Hippo, Salvador, and Warts.

Interactions and regulation (reference wiring, genes placed by orthology):
- Key: -> activation, -| inhibition, => induced expression, =| repressed expression, --- binding, -+- dissociation, ..> indirect effect, -/- lost interaction, ... state change.
- ELF1/ELF4/ELF2 => CASP7
- PRDX4/PRDX2 -| XIAP
- XIAP -| CASP7; TRAF4
- CASP7 -| BTF3/BTF3L4/101272147 [EGD1]; LMNB1/LMNB2; EIF5/101281011 [EIF5]; PARP1
- TRAF4 -> MAP3K5
- MAP3K5 -> MAPK10/MAPK8/MAPK9 (indirect effect)
- MAPK10/MAPK8/MAPK9 -> JUN (phosphorylation)
- JUN => DUSP10
- DUSP10 -| MAPK10/MAPK8/MAPK9
- EIF2AK3 -> ATF4
- ATF4 -| XIAP (repression)
- HTRA2 -| XIAP
- CASP8 -> CASP7
- EGFR -> KRAS
- KRAS -> BRAF
- BRAF -> MAPK1/MAPK3
- the complex of STK3 + SAV1 + LATS2/LATS1 -| XIAP (repression)
- ATM -> TP63
- ATR -> TP63
- TRAF6 -> the complex of TAB2 + MAP3K7
- MAP3K7 -> MAP2K7 (phosphorylation)
- MAP2K7 -> MAPK10/MAPK8/MAPK9 (phosphorylation)

Genes:
- 101272147: nascent polypeptide-associated complex subunit beta [K01527]
- BTF3 (101273111): nascent polypeptide-associated complex subunit beta [K01527]
- BTF3L4 (101283094): nascent polypeptide-associated complex subunit beta [K01527]
- APAF1 (101280303): apoptotic protease-activating factor 1 isoform X4 [K02084]
- BOK (101286317): Bcl-2-related ovarian killer protein [K02561]
- TRAF6 (101277553): TNF receptor-associated factor 6 isoform X1 [K03175; EC 2.3.2.27]
- 101281011: translation initiation factor 5 [K03262]
- EIF5 (101289755): translation initiation factor 5 [K03262]
- PRDX4 (101274074): peroxiredoxin-4 [K03386; EC 1.11.1.24]
- PRDX2 (101281761): peroxiredoxin-2 [K03386; EC 1.11.1.24]
- EGFR (101275398): epidermal growth factor receptor isoform X2 [K04361; EC 2.7.10.1]
- BRAF (101277195): serine/threonine-protein kinase B-raf isoform X4 [K04365; EC 2.7.11.1]
- MAPK1 (101273287): mitogen-activated protein kinase 1 isoform X1 [K04371; EC 2.7.11.24]
- MAPK3 (101289394): mitogen-activated protein kinase 3 [K04371; EC 2.7.11.24]
- ATF4 (101283438): cyclic AMP-dependent transcription factor ATF-4 [K04374]
- CASP7 (101287199): caspase-7 [K04397; EC 3.4.22.60]
- CASP8 (101281780): caspase-8 isoform X1 [K04398; EC 3.4.22.61]
- TAB2 (101284365): TGF-beta-activated kinase 1 and MAP3K7-binding protein 2 [K04404]
- STK3 (101278418): serine/threonine-protein kinase 3 isoform X1 [K04412]
- MAP3K5 (101277232): mitogen-activated protein kinase kinase kinase 5 isoform X1 [K04426; EC 2.7.11.25]
- MAP3K7 (101283961): mitogen-activated protein kinase kinase kinase 7 isoform X1 [K04427; EC 2.7.11.25]
- MAP2K7 (101288079): dual specificity mitogen-activated protein kinase kinase 7 isoform X3 [K04431; EC 2.7.12.2]
- MAPK10 (101277656): mitogen-activated protein kinase 10 isoform X4 [K04440; EC 2.7.11.24]
- MAPK8 (101281228): mitogen-activated protein kinase 8 isoform X2 [K04440; EC 2.7.11.24]
- MAPK9 (101287701): mitogen-activated protein kinase 9 isoform X5 [K04440; EC 2.7.11.24]
- JUN (101288913): transcription factor Jun [K04448]
- XIAP (101290359): E3 ubiquitin-protein ligase XIAP isoform X1 [K04725; EC 2.3.2.27]
- AIFM1 (101282850): apoptosis-inducing factor 1 [K04727; EC 1.-.-.-]
- ATM (101271555): serine-protein kinase ATM isoform X1 [K04728; EC 2.7.11.1]
- TSPO (101276790): translocator protein [K05770]
- TSPO2 (101280210): translocator protein [K05770]
- MFN2 (101289484): mitofusin-2 isoform X1 [K06030; EC 3.6.5.-]
- ATR (101282923): serine/threonine-protein kinase ATR isoform X2 [K06640; EC 2.7.11.1]
- LMNB1 (101280424): lamin B [K07611]
- LMNB2 (101285668): lamin B [K07611]
- KRAS (101281897): GTPase KRas isoform X2 [K07827]
- RHOT1 (101286013): mitochondrial Rho GTPase 1 [K07870; EC 3.6.5.-]
- HTRA2 (101276862): serine protease HTRA2, mitochondrial [K08669; EC 3.4.21.108]
- 101272869: cytochrome c [K08738]
- 101275631: cytochrome c [K08738]
- 101283052: cytochrome c [K08738]
- 105747703: cytochrome c [K08738]
- 105747906: cytochrome c [K08738]
- 117203203: cytochrome c [K08738]
- LATS2 (101269664): serine/threonine-protein kinase LATS2 [K08791; EC 2.7.11.1]
- LATS1 (101283034): serine/threonine-protein kinase LATS1 [K08791; EC 2.7.11.1]
- EIF2AK3 (101282451): eukaryotic translation initiation factor 2-alpha kinase 3 [K08860; EC 2.7.11.1]
- ELF1 (101281748): ETS-related transcription factor Elf-1 isoform X1 [K09428]
- ELF4 (101282597): ETS-related transcription factor Elf-4 isoform X2 [K09428]
- ELF2 (101283299): ETS-related transcription factor Elf-2 isoform X4 [K09428]
- TRAF4 (101273760): TNF receptor-associated factor 4 [K09848]
- TP63 (101287998): tumor protein 63 isoform X1 [K10149]
- BIRC6 (101287884): baculoviral IAP repeat-containing protein 6 isoform X1 [K10586; EC 2.3.2.23]
- SAV1 (101287217): protein salvador homolog 1 [K16686]
- DNM1L (101270529): dynamin-1-like protein isoform X1 [K17065; EC 3.6.5.5]
- DUSP10 (101272509): dual specificity protein phosphatase 10 [K20216; EC 3.1.3.16, 3.1.3.48]
- PARP1 (101285087): poly [ADP-ribose] polymerase 1 [K24070; EC 2.4.2.30]
